Organism: Grimontia hollisae FDAARGOS 111, genome GCF_001558255.2 (Gammaproteobacteria); 7 of 9 orthologous groups of one pathway present.

- UbiC, Chorismate lyase (COG3161; EC 4.1.3.40): AL542_RS09265 (WP_005501667.1, 178 aa)
- UbiA, 4-hydroxybenzoate polyprenyltransferase (COG0382; EC 2.5.1.39): AL542_RS09260 (WP_005501666.1, 286 aa)
- UbiD, 3-polyprenyl-4-hydroxybenzoate decarboxylase catalytic subunit (COG0043; EC 4.1.1.98): AL542_RS09425 (WP_005501748.1, 626 aa)
- UbiX, 3-polyprenyl-4-hydroxybenzoate decarboxylase partner subunit (COG0163; EC 2.5.1.129): AL542_RS11705 (WP_040528646.1, 206 aa)
- UbiH, 2-polyprenyl-6-methoxyphenol hydroxylase (COG0654; EC 1.14.13.240): AL542_RS06925 (WP_005501898.1, 401 aa), AL542_RS06930 (WP_005501899.1, 403 aa), AL542_RS13555 (WP_005503651.1, 386 aa)
- AarF, Probable protein kinase of UbiI (COG0661): AL542_RS10135 (WP_005500995.1, 544 aa)
- UbiG, 2-polyprenyl-6-hydroxyphenol methylase (COG2227; EC 2.1.1.222): AL542_RS10330 (WP_005500923.1, 215 aa), AL542_RS14865 (WP_005503268.1, 237 aa)
Not found in this genome: COQ7 (COG2941), COQ4 (COG5031)

Pathway or system: Ubiquinone biosynthesis.
